Clusters of the STRING functional association network
Organism: Fructilactobacillus fructivorans

Mixed, incl. Dolichyl-phosphate-mannose-protein mannosyltransferase, and Protein of unknown function (DUF1516): KRN12652.1, KRN12348.1, KRN12065.1, KRN12121.1, KRN12122.1, KRN12123.1
Mixed, incl. K Homology domain, and Positive regulation of protein metabolic process: era, lepA, rpsO, rpsF, rpsI
Mixed, incl. Threonine/Serine exporter, ThrE, and UspA: KRN12372.1, KRN12373.1, KRN12374.1, KRN12375.1, KRN12142.1, KRN12143.1, KRN12144.1
Virulence factor BrkB, and Glycosyltransferase like family 2: KRN13415.1, KRN12229.1, KRN12231.1, KRN12232.1, KRN12233.1
Mixed, incl. MFS/sugar transport protein, and Positive regulation of molecular function: KRN13113.1, KRN13116.1, KRN12683.1, dacA, KRN12685.1
Mostly uncharacterized, incl. Transferase complex, transferring phosphorus-containing groups, and MerR family regulatory protein: KRN13713.1, KRN12367.1, KRN12368.1, KRN12369.1, KRN12385.1, KRN12386.1, KRN12387.1, KRN12388.1, KRN12448.1, KRN12449.1, KRN12450.1, KRN12451.1, KRN12452.1, KRN12454.1, KRN12456.1, KRN12458.1, KRN12460.1, rnmV, rsmA, KRN12463.1, KRN12464.1, KRN12465.1, KRN12466.1, KRN12469.1, KRN12470.1, KRN12471.1, rpoE, KRN12133.1, KRN12162.1, KRN12163.1, KRN12164.1
Mixed, incl. Polyphosphate kinase complex, and rRNA processing: KRN12367.1, KRN12368.1, KRN12369.1, KRN12451.1, KRN12454.1, KRN12456.1, KRN12458.1, KRN12460.1, rnmV, rsmA, KRN12463.1, KRN12464.1, KRN12465.1, KRN12466.1, KRN12162.1, KRN12163.1, KRN12164.1
Mixed, incl. rRNA processing, and Cell adhesion: KRN12451.1, KRN12456.1, KRN12458.1, KRN12460.1, rnmV, rsmA, KRN12463.1, KRN12464.1, KRN12465.1, KRN12466.1
rRNA processing, and Deoxyribonuclease activity: KRN12456.1, KRN12458.1, KRN12460.1, rnmV, rsmA
Mixed, incl. MerR family regulatory protein, and AAA domain: KRN13713.1, KRN12385.1, KRN12386.1, KRN12387.1, KRN12388.1, KRN12448.1, KRN12449.1, KRN12450.1, KRN12452.1, KRN12469.1, KRN12470.1, KRN12471.1, rpoE, KRN12133.1
Mixed, incl. AAA domain, and RNA polymerase complex: KRN13713.1, KRN12452.1, KRN12469.1, KRN12470.1, KRN12471.1, rpoE, KRN12133.1
Mixed, incl. MerR family regulatory protein, and Sulfatase: KRN12385.1, KRN12386.1, KRN12387.1, KRN12388.1, KRN12448.1, KRN12449.1, KRN12450.1
Mixed, incl. VIT family, and CBS domain: KRN12086.1, KRN12088.1, KRN12089.1, KRN12090.1, KRN12091.1, KRN12092.1
Mixed, incl. Establishment of competence for transformation, and Double-strand break repair: KRN13366.1, KRN13369.1, KRN13370.1, KRN13371.1, KRN13372.1, KRN13684.1, rnz, KRN13686.1, KRN13203.1, rexB, addA, KRN13207.1, KRN13208.1, KRN12567.1, KRN12568.1, KRN12569.1, KRN12570.1, KRN12571.1, KRN12574.1, KRN12575.1, KRN12576.1, KRN12577.1, KRN12578.1, KRN12579.1, KRN12580.1, KRN12582.1, KRN12583.1, KRN12584.1, KRN12725.1, KRN12726.1, KRN12727.1, KRN12170.1
Mixed, incl. Establishment of competence for transformation, and Protein transport across the cell outer membrane: KRN12567.1, KRN12568.1, KRN12569.1, KRN12570.1, KRN12571.1, KRN12574.1, KRN12575.1, KRN12576.1, KRN12577.1, KRN12578.1, KRN12579.1, KRN12580.1, KRN12582.1, KRN12583.1, KRN12584.1, KRN12725.1, KRN12726.1, KRN12727.1, KRN12170.1
Mixed, incl. Secretion, and Establishment of competence for transformation: KRN12574.1, KRN12575.1, KRN12576.1, KRN12577.1, KRN12578.1, KRN12579.1, KRN12580.1, KRN12582.1, KRN12583.1, KRN12584.1, KRN12170.1
Secretion, and Establishment of competence for transformation: KRN12574.1, KRN12576.1, KRN12577.1, KRN12578.1, KRN12579.1
Mixed, incl. RF-1 domain, and Ribonuclease III family: rpmA, rnc, rplS, prfB, KRN12115.1
Mixed, incl. Nucleotidase activity, and Aminobenzoate degradation: KRN12567.1, KRN12568.1, KRN12569.1, KRN12570.1, KRN12571.1
Mixed, incl. Double-strand break repair via homologous recombination, and Nucleobase transmembrane transporter activity: KRN13366.1, KRN13369.1, KRN13370.1, KRN13371.1, KRN13372.1, KRN13203.1, rexB, addA, KRN13207.1, KRN13208.1
Double-strand break repair via homologous recombination, and Nucleobase transmembrane transporter activity: KRN13203.1, rexB, addA, KRN13207.1, KRN13208.1
Mixed, incl. AAA domain, and Protein of unknown function (DUF1516): KRN13366.1, KRN13369.1, KRN13370.1, KRN13371.1, KRN13372.1
ABC transporters, and Arginine and proline metabolism: KRN13297.1, KRN13298.1, KRN13299.1, KRN13376.1, KRN12894.1, KRN12895.1, proC, KRN12897.1, KRN12898.1, KRN12899.1, KRN12900.1, KRN12901.1, KRN12902.1, KRN12903.1, KRN12904.1, KRN12905.1, KRN12906.1, KRN12961.1, KRN12962.1, metN, KRN12964.1, KRN12966.1, KRN12967.1, KRN12968.1, KRN12969.1, KRN12970.1, KRN12971.1, KRN12972.1, KRN12973.1, KRN12983.1, KRN13000.1, KRN13086.1, KRN12322.1, KRN12323.1, KRN12346.1, KRN12409.1, KRN12410.1, KRN12411.1, KRN12057.1, KRN12099.1, KRN12100.1, KRN12120.1, ecfA, ecfA-2, KRN12204.1, KRN12208.1
ABC transporters, and Nickel cation transmembrane transporter activity: KRN13376.1, KRN12905.1, KRN12906.1, KRN12961.1, KRN12962.1, metN, KRN12964.1, KRN12966.1, KRN12967.1, KRN12968.1, KRN12969.1, KRN12970.1, KRN12971.1, KRN12972.1, KRN12973.1, KRN12983.1, KRN13000.1, KRN13086.1, KRN12346.1, KRN12057.1, KRN12099.1, KRN12100.1, ecfA, ecfA-2, KRN12204.1, KRN12208.1
Mixed, incl. Cobalt transport protein, and ATPases associated with a variety of cellular activities: KRN13376.1, KRN12905.1, KRN12906.1, KRN12966.1, KRN12967.1, KRN12968.1, KRN12969.1, KRN12970.1, KRN12971.1, KRN12972.1, KRN12973.1, KRN12346.1, KRN12057.1, KRN12099.1, KRN12100.1, ecfA, ecfA-2, KRN12204.1, KRN12208.1
Mixed, incl. Nickel cation transmembrane transporter activity, and Zinc-ribbon domain: KRN13376.1, KRN12966.1, KRN12967.1, KRN12968.1, KRN12969.1, KRN12970.1, KRN12971.1, KRN12972.1, KRN12973.1, KRN12346.1
Nickel cation transmembrane transporter activity, and Peptide transmembrane transporter activity: KRN12966.1, KRN12967.1, KRN12968.1, KRN12969.1, KRN12970.1
Cobalt transport protein, and Translocase: KRN12905.1, KRN12906.1, ecfA, ecfA-2, KRN12204.1, KRN12208.1
NlpA lipoprotein, and Amino-acid transport: KRN12962.1, metN, KRN12964.1, KRN13000.1, KRN13086.1
Mixed, incl. Amino acid transport, and Ligand-gated channel activity: KRN13297.1, KRN13298.1, KRN13299.1, KRN12894.1, KRN12895.1, proC, KRN12897.1, KRN12898.1, KRN12899.1, KRN12900.1, KRN12901.1, KRN12902.1, KRN12903.1, KRN12904.1, KRN12322.1, KRN12323.1, KRN12409.1, KRN12410.1, KRN12411.1, KRN12120.1
Mixed, incl. Ligand-gated channel activity, and ABC-type amino acid transporter activity: KRN13297.1, KRN13298.1, KRN13299.1, KRN12899.1, KRN12900.1, KRN12901.1, KRN12902.1, KRN12903.1, KRN12904.1, KRN12322.1, KRN12323.1
Ligand-gated channel activity, and ABC-type amino acid transporter activity: KRN12899.1, KRN12900.1, KRN12901.1, KRN12902.1, KRN12322.1, KRN12323.1
Mixed, incl. NADP oxidoreductase coenzyme F420-dependent, and Alpha/beta hydrolase fold: KRN12894.1, KRN12895.1, proC, KRN12897.1, KRN12898.1, KRN12120.1
Mixed, incl. Phosphate ion transport, and Phosphorelay signal transduction system: KRN13107.1, KRN13108.1, KRN13109.1, KRN13110.1, KRN13111.1, KRN13112.1, KRN13140.1, KRN13141.1, phnC, KRN13143.1, KRN13144.1, KRN13145.1, KRN13146.1, KRN12412.1, KRN12413.1, KRN12414.1, KRN12415.1, KRN12416.1, KRN12417.1, KRN12418.1, KRN12419.1, KRN12420.1, KRN12421.1, KRN12422.1, KRN12440.1, KRN12441.1
Phosphate ion transport, and Phosphorelay signal transduction system: KRN13107.1, KRN13108.1, KRN13109.1, KRN13110.1, KRN13111.1, KRN13112.1, KRN12412.1, KRN12413.1, KRN12414.1, KRN12415.1, KRN12416.1, KRN12417.1, KRN12418.1, KRN12419.1, KRN12420.1, KRN12421.1, KRN12422.1, KRN12440.1, KRN12441.1
Phosphate ion transport: KRN12412.1, KRN12413.1, KRN12414.1, KRN12415.1, KRN12416.1, KRN12417.1, KRN12418.1, KRN12419.1, KRN12421.1, KRN12422.1
Inorganic phosphate transmembrane transporter activity: KRN12414.1, KRN12415.1, KRN12416.1, KRN12417.1, KRN12418.1
RNA polymerase, and Sigma-70 region 2: rpoZ, sigA, nusA, rpoB, rpoC, rpoA
YycI protein, and cheY-homologous receiver domain: KRN13108.1, KRN13109.1, KRN13110.1, KRN13111.1, KRN13112.1
Organic phosphonate transport, and ABC transporter, phosphonate, periplasmic substrate-binding protein: KRN13140.1, KRN13141.1, phnC, KRN13143.1, KRN13144.1
